A KEGG organism pathway
Organism: Ectopseudomonas alcaliphila (Prokaryotes > Bacteria > other Gammaproteobacteria > Ectopseudomonas)
The steps and any description are KEGG's general ones. This genome's genes are matched to them by orthology.

## Reaction sequence 1
1. D-Glucose 1-phosphate => dTDP-glucose. dTTP + D-Glucose 1-phosphate <=> Diphosphate + dTDP-glucose (R02328, EC 2.7.7.24). Catalysed by glucose-1-phosphate thymidylyltransferase: UYA_09930, UYA_23085.
2. dTDP-glucose => dTDP-4-oxo-6-deoxy-D-glucose. dTDP-glucose <=> dTDP-4-oxo-6-deoxy-D-glucose + H2O (R06513, EC 4.2.1.46). Catalysed by dTDP-glucose 4,6-dehydratase: UYA_23095.
3. dTDP-4-oxo-6-deoxy-D-glucose <=> dTDP-4-dehydro-beta-L-rhamnose (R06514, EC 5.1.3.13). Catalysed by dTDP-4-dehydrorhamnose 3,5-epimerase: UYA_23080.
4. dTDP-4-dehydro-beta-L-rhamnose => dTDP-L-rhamnose. dTDP-L-rhamnose + NADP+ <=> dTDP-4-dehydro-beta-L-rhamnose + NADPH + H+ (R02777, EC 1.1.1.133). Catalysed by dTDP-4-dehydrorhamnose reductase: UYA_20640, UYA_23090.

## Reaction sequence 2 (genes listed for only part of it)
1. UDP-N-acetyl-alpha-D-glucosamine => UDP-2-acetamido-2,6-dideoxy-beta-L-arabino-hexos-4-ulose. UDP-N-acetyl-alpha-D-glucosamine <=> UDP-2-acetamido-2,6-dideoxy-beta-L-arabino-hexos-4-ulose + H2O (R09697, EC 4.2.1.115). Catalysed by UDP-N-acetylglucosamine 4,6-dehydratase: UYA_15095.
2. UDP-2-acetamido-2,6-dideoxy-beta-L-arabino-hexos-4-ulose => UDP-4-amino-4,6-dideoxy-N-acetyl-beta-L-altrosamine. Reaction R09825. No gene is listed for this step.
3. UDP-4-amino-4,6-dideoxy-N-acetyl-beta-L-altrosamine => UDP-2,4-bis(acetamido)-2,4,6-trideoxy-beta-L-altropyranose. UDP-4-amino-4,6-dideoxy-N-acetyl-beta-L-altrosamine + Acetyl-CoA <=> UDP-2,4-bis(acetamido)-2,4,6-trideoxy-beta-L-altropyranose + CoA (R09842, EC 2.3.1.202). Catalysed by UDP-4-amino-4,6-dideoxy-N-acetyl-beta-L-altrosamine N-acetyltransferase: UYA_15075.
4. UDP-2,4-bis(acetamido)-2,4,6-trideoxy-beta-L-altropyranose => 2,4-Bis(acetamido)-2,4,6-trideoxy-beta-L-altropyranose. UDP-2,4-bis(acetamido)-2,4,6-trideoxy-beta-L-altropyranose + H2O <=> 2,4-Bis(acetamido)-2,4,6-trideoxy-beta-L-altropyranose + UDP (R09834, EC 3.6.1.57). Catalysed by UDP-2,4-diacetamido-2,4,6-trideoxy-beta-L-altropyranose hydrolase: UYA_15080.
5. 2,4-Bis(acetamido)-2,4,6-trideoxy-beta-L-altropyranose => Pseudaminic acid. Reaction R09841. No gene is listed for this step.
6. Pseudaminic acid => CMP-pseudaminic acid. Reaction R09843. No gene is listed for this step.

## Reaction sequence 3 (genes listed for only part of it)
1. GDP-mannose => GDP-4-dehydro-6-deoxy-D-mannose. Reaction R00888. No gene is listed for this step.
2. GDP-4-dehydro-6-deoxy-D-mannose => GDP-6-deoxy-D-mannose. GDP-6-deoxy-D-mannose + NAD+ <=> GDP-4-dehydro-6-deoxy-D-mannose + NADH + H+ (R03397, EC 1.1.1.281). Catalysed by GDP-4-dehydro-6-deoxy-D-mannose reductase: UYA_23050. Alternatively: GDP-6-deoxy-D-mannose + NADP+ <=> GDP-4-dehydro-6-deoxy-D-mannose + NADPH + H+ (R03399, EC 1.1.1.281). Catalysed by GDP-4-dehydro-6-deoxy-D-mannose reductase: UYA_23050.

## Further reactions
UDP-N-acetyl-alpha-D-glucosamine => UDP-2-acetamido-4-dehydro-2,6-dideoxyglucose. UDP-N-acetyl-alpha-D-glucosamine <=> UDP-2-acetamido-4-dehydro-2,6-dideoxyglucose + H2O (R10266, EC 4.2.1.135). Catalysed by UDP-N-acetylglucosamine 4,6-dehydratase: UYA_09970.
UDP-glucose => UDP-glucuronate. UDP-glucose + H2O + 2 NAD+ <=> UDP-glucuronate + 2 NADH + 2 H+ (R00286, EC 1.1.1.22). Catalysed by UDPglucose 6-dehydrogenase: UYA_12825.
CDP-4-dehydro-6-deoxy-D-glucose => CDP-4-dehydro-3,6-dideoxy-D-glucose. CDP-4-dehydro-3,6-dideoxy-D-glucose + NAD+ + H2O <=> CDP-4-dehydro-6-deoxy-D-glucose + NADH + H+ (R03391, EC 1.17.1.1). Catalysed by CDP-4-dehydro-6-deoxyglucose reductase, E3: UYA_01465.
CDP-4-dehydro-6-deoxy-D-glucose => CDP-4-dehydro-3,6-dideoxy-D-glucose. CDP-4-dehydro-3,6-dideoxy-D-glucose + NADP+ + H2O <=> CDP-4-dehydro-6-deoxy-D-glucose + NADPH + H+ (R03392, EC 1.17.1.1). Catalysed by CDP-4-dehydro-6-deoxyglucose reductase, E3: UYA_01465.
D-Mannose 1-phosphate <=> GDP-mannose. GTP + D-Mannose 1-phosphate <=> Diphosphate + GDP-mannose (R00885, EC 2.7.7.13). Catalysed by mannose-1-phosphate guanylyltransferase / mannose-6-phosphate isomerase: UYA_04830, UYA_15325.
D-Glucose 1-phosphate <=> UDP-glucose. UTP + D-Glucose 1-phosphate <=> Diphosphate + UDP-glucose (R00289, EC 2.7.7.9). Catalysed by UTP--glucose-1-phosphate uridylyltransferase: UYA_12795, UYA_12820.
N-Acetyl-alpha-D-glucosamine 1-phosphate => UDP-N-acetyl-alpha-D-glucosamine. UTP + N-Acetyl-alpha-D-glucosamine 1-phosphate <=> Diphosphate + UDP-N-acetyl-alpha-D-glucosamine (R00416, EC 2.7.7.23). Catalysed by bifunctional UDP-N-acetylglucosamine pyrophosphorylase / glucosamine-1-phosphate N-acetyltransferase: UYA_24455.

## Other genes on the map
UYA_00325: epimerase [K01784; EC 5.1.3.2]
UYA_20635: NAD-dependent dehydratase [K01784; EC 5.1.3.2]

This pathway is O-Antigen nucleotide sugar biosynthesis - Ectopseudomonas alcaliphila.
KEGG pathway pall00541
Class: Metabolism > Glycan biosynthesis and metabolism

## Modules complete in this genome
CMP-KDO biosynthesis, ribulose-5P => CMP-KDO (M00063)
dTDP-L-Rha biosynthesis, Glc-1P => dTDP-L-Rha (M00793)
GDP-DDmanHep biosynthesis, sedoheptulose-7P => GDP-DDmanHep (M01028)
